Organism: Homo sapiens
Category: Drug Action

Description:
Nepafenac is an ophthalmic non-steroidal anti-inflammatory prodrug (NSAID) used for the treatment of pain and inflammation associated with cataract surgery. It targets the prostaglandin G/H synthase-1 (COX-1) and prostaglandin G/H synthase-2 (COX-2) in the cyclooxygenase pathway. The cyclooxygenase pathway begins in the cytosol with phospholipids being converted into arachidonic acid by the action of phospholipase A2. The rest of the pathway occurs on the endoplasmic reticulum membrane, where prostaglandin G/H synthase 1 & 2 convert arachidonic acid into prostaglandin H2. Prostaglandin H2 can either be converted into thromboxane A2 via thromboxane A synthase, prostacyclin/prostaglandin I2 via prostacyclin synthase, or prostaglandin E2 via prostaglandin E synthase. COX-2 is an inducible enzyme, and during inflammation, it is responsible for prostaglandin synthesis. It leads to the formation of prostaglandin E2 which is responsible for contributing to the inflammatory response by activating immune cells and for increasing pain sensation by acting on pain fibers. Nepafenac inhibits the action of COX-1 and COX-2 on the endoplasmic reticulum membrane. This reduces the formation of prostaglandin H2 and therefore, prostaglandin E2 (PGE2). The low concentration of prostaglandin E2 attenuates the effect it has on stimulating immune cells and pain fibers, consequently reducing inflammation and pain. This drug is administered as an ophthalmic drop or suspension.

Reactions among these elements:
1. Arachidonic acid + 2 Oxygen => Prostaglandin G2; enzyme: Prostaglandin G/H synthase 1 (PTGS1), Prostaglandin G/H synthase 2 (PTGS2)
2. Prostaglandin G2 => Prostaglandin H2 + Water; enzyme: Prostaglandin G/H synthase 1 (PTGS1), Prostaglandin G/H synthase 2 (PTGS2)
3. Prostaglandin H2 => Thromboxane A2; enzyme: Thromboxane-A synthase  (TBXAS1)
4. Prostaglandin H2 => Prostaglandin I2; enzyme: Prostacyclin synthase (PTGIS)
5. Prostaglandin H2 => Prostaglandin E2; enzyme: Prostaglandin E synthase (PTGES)
6. Arachidonic acid => Prostaglandin G2; enzyme: Prostaglandin G/H synthase 1 (PTGS1), Prostaglandin G/H synthase 2 (PTGS2)
7. Arachidonic acid => Prostaglandin H2; enzyme: Prostaglandin G/H synthase 1 (PTGS1), Prostaglandin G/H synthase 2 (PTGS2)

Proteins:
Prostaglandin G/H synthase 1 (PTGS1, P23219); Prostaglandin G/H synthase 2 (PTGS2, P35354); Prostaglandin E synthase (PTGES, O14684); Prostacyclin synthase (PTGIS, Q16647); Thromboxane-A synthase (TBXAS1, P24557); Thromboxane-A synthase (TBXAS1, Q9HD82); Cytosolic phospholipase A2 (PLA2G4A, P47712)

Compounds and other labels in the diagram:
Acceptor; Arachidonic acid; Calcium; Glutathione; Inhibition; Nepafenac; Oxygen; Prostaglandin E2; Prostaglandin G2; Prostaglandin H2; Prostaglandin I2; Prostaglandins; Reduced acceptor; Thromboxane A2; Water

References:
PMID 29126136, PMID 10850857, PMID 10850858, PMID 17720067

Pathway: Nepafenac NSAID Action Pathway (PW126064)